Solute transport > carrier-mediated transport > APC superfamily > NCS-2 family > solute transporter (NAT)
Carpinus fangiana, MapMan bin assignment (PLAZA 5.0)

Identifier: 24.2.3.3.2
Parent bin: Solute transport > carrier-mediated transport > APC superfamily > NCS-2 family

Genes assigned to this bin (9):
Cfa000629 Cfa000634 Cfa004669 Cfa006875 Cfa009130 Cfa010079 Cfa011380 Cfa013765 Cfa019081
